Beta-ketoadipate pathway in Pseudomonas endophytica

Class: Aromatic compound metabolism. Proteins placed by automatic annotation (unreviewed entries).

Sub-pathway: acetyl-CoA and succinyl-CoA from 3-oxoadipate
Step 1 of 2: 3-oxoadipate CoA-transferase (EC 2.8.3.6). Genes: AQS70_00380 (A0A0Q0T6F9), AQS70_17010 (A0A0Q0WVX3), AQS70_00375 (A0A0Q0XD80), AQS70_17005 (A0A0Q1CBG3)
  3-oxoadipate + succinyl-CoA = 3-oxoadipyl-CoA + succinate [RHEA:12048]
